L-arginine degradation via AST pathway in Marinobacter nitratireducens

Class: Amino-acid degradation. Proteins placed by automatic annotation (unreviewed entries).

Sub-pathway: L-glutamate and succinate from L-arginine
Step 2 of 5: N-succinylarginine dihydrolase (EC 3.5.3.23). Genes: astB (D777_02499, A0A072N000)
  N(2)-succinyl-L-arginine + 2 H2O + 2 H(+) = N(2)-succinyl-L-ornithine + 2 NH4(+) + CO2 [RHEA:19533]
Step 4 of 5: succinylglutamate-semialdehyde dehydrogenase (EC 1.2.1.71). Genes: astD (D777_02500, A0A072N0T4)
  N-succinyl-L-glutamate 5-semialdehyde + NAD(+) + H2O = N-succinyl-L-glutamate + NADH + 2 H(+) [RHEA:10812]
Step 5 of 5: succinylglutamate desuccinylase (EC 3.5.1.96). Genes: astE (D777_02495, A0A072N0S8)
  N-succinyl-L-glutamate + H2O = L-glutamate + succinate [RHEA:15169]
